# Protein translocation > chloroplast > thylakoid membrane Sec1 translocation system

Organism: Brassica oleracea
Source: MapMan bin assignment (PLAZA 5.0)

Protein translocation > chloroplast > thylakoid membrane Sec1 translocation system > component SecA1 (1):
BolC3t16120H

Protein translocation > chloroplast > thylakoid membrane Sec1 translocation system > component SecY1 (1):
BolC7t40795H

Protein translocation > chloroplast > thylakoid membrane Sec1 translocation system > component SecE1 (1):
- BolC1t02755H

Identifier: 23.1.5
Parent bin: Protein translocation > chloroplast
Child terms with annotated genes: Protein translocation > chloroplast > thylakoid membrane Sec1 translocation system > component SecA1 (1); Protein translocation > chloroplast > thylakoid membrane Sec1 translocation system > component SecY1 (1); Protein translocation > chloroplast > thylakoid membrane Sec1 translocation system > component SecE1 (1)
